Tetrahydrofolate biosynthesis in Kaistia soli DSM 19436

Class: Cofactor biosynthesis. Proteins placed by automatic annotation (unreviewed entries).

Sub-pathway: 2-amino-4-hydroxy-6-hydroxymethyl-7,8-dihydropteridine diphosphate from 7,8-dihydroneopterin triphosphate
Step 3 of 4: dihydroneopterin aldolase (EC 4.1.2.25). Genes: SAMN02745157_3605 (A0A1M5H2N6)
  7,8-dihydroneopterin = 6-hydroxymethyl-7,8-dihydropterin + glycolaldehyde [RHEA:10540]

Sub-pathway: 7,8-dihydrofolate from 2-amino-4-hydroxy-6-hydroxymethyl-7,8-dihydropteridine diphosphate and 4-aminobenzoate
Step 2 of 2: tetrahydrofolate synthase (EC 6.3.2.17). Genes: SAMN02745157_2608 (A0A1M5D9I8)
  (6S)-5,6,7,8-tetrahydrofolyl-(gamma-L-Glu)(n) + L-glutamate + ATP = (6S)-5,6,7,8-tetrahydrofolyl-(gamma-L-Glu)(n+1) + ADP + phosphate + H(+) [RHEA:10580]

Not placed at a step:
Other members. Genes: SAMN02745157_1995 (A0A1M5A2B9), SAMN02745157_3606 (A0A1M5H2V3)
